AGORA2 Roseburia faecis M72: Aminosugar metabolism
Organism: Roseburia faecis M72
14 reactions and 20 genes.

1. N-Acetylglucosamine 2-Epimerase, EC 5.1.3.8
   N-acetyl-D-glucosamine <-> N-acetyl-D-mannosamine  (cytosol)
   Genes: M72_RS05500
   KEGG R01207; MetaNetX MNXR95247

2. N-acetylneuraminate synthase, EC 2.5.1.56, 4.1.3.19
   N-acetyl-D-mannosamine + H2O + Phosphoenolpyruvate -> N-acetylneuraminate + phosphate  (cytosol)
   Genes: M72_RS06330
   MetaNetX MNXR26433

3. CMP Sialic Acid Synthase, EC 2.7.7.43
   N-acetylneuraminate + CTP -> CMP-N-acetyl-beta-neuraminate(2-) + Diphosphate  (cytosol)
   Genes: M72_RS06350
   MetaNetX MNXR68555

4. UDP-N-acetyl-D-glucosamine 2-epimerase (Hydrolysis), EC 3.2.1.183, 5.1.3.14, 5.1.3.7
   H2O + UDP-N-acetyl-alpha-D-glucosamine(2-) <-> N-acetyl-D-mannosamine + H+ + UDP  (cytosol)
   Genes: M72_RS06335
   KEGG R00414; MetaNetX MNXR105025

5. N-Acetylglucosamine-6-Phosphate Deacetylase, EC 3.5.1.25
   N-acetyl-D-glucosamine 6-phosphate(2-) + H2O -> Acetate + D-Glucosamine 6-phosphate  (cytosol)
   Genes: M72_RS06505
   Rhea 22939; KEGG R02059; MetaNetX MNXR95528

6. Glucosamine-6-Phosphate Deaminase, EC 3.5.99.6
   D-Glucosamine 6-phosphate + H2O -> D-Fructose 6-phosphate + Ammonium  (cytosol)
   Genes: M72_RS12110 or M72_RS06510
   Rhea 12175; KEGG R00765; MetaNetX MNXR99905

7. Glutamine-Fructose-6-Phosphate Transaminase, EC 2.6.1.16
   D-Fructose 6-phosphate + L-glutamine -> D-Glucosamine 6-phosphate + L-glutamate  (cytosol)
   Genes: M72_RS02535
   MetaNetX MNXR100107

8. CDPglucose 4,6-hydro-lyase, EC 4.2.1.45
   CDPglucose -> CDP-4-dehydro-6-deoxy-D-glucose + H2O  (cytosol)
   Genes: M72_RS06295
   MetaNetX MNXR15051

9. UDP-N-Acetylglucosamine Diphosphorylase, EC 2.7.7.23
   N-Acetyl-D-glucosamine 1-phosphate + H+ + UTP -> Diphosphate + UDP-N-acetyl-alpha-D-glucosamine(2-)  (cytosol)
   Genes: (M72_RS07485 and unknown gene) or M72_RS01780
   MetaNetX MNXR105033

10. UDP-N-acetylglucosamine 2-epimerase, EC 5.1.3.14
   UDP-N-acetyl-alpha-D-glucosamine(2-) <-> UDP-N-acetyl-D-mannosamine  (cytosol)
   Genes: M72_RS06335
   MetaNetX MNXR55976

11. beta-1,4-N-acetylmannosaminyltransferase, EC 2.4.1.187
   UDP-N-acetyl-D-mannosamine + Undecaprenyl diphospho N-acetyl-glucosamine <-> N-Acetyl-beta-D-mannosaminyl-1,4-N-acetyl-D- glucosaminyldiphosphoundecaprenol + H+ + UDP  (cytosol)
   Genes: M72_RS01970
   MetaNetX MNXR71097

12. UDP-N-Acetylglucosamine 4-Epimerase, EC 5.1.3.7
   UDP-N-acetyl-alpha-D-glucosamine(2-) <-> UDP-N-acetyl-D-galactosamine(2-)  (cytosol)
   Genes: M72_RS09275 or M72_RS16415 or M72_RS06360 or M72_RS08485
   MetaNetX MNXR55978

13. UDP-N-acetylglucosamine 1-carboxyvinyltransferase (EC 2.5.1.7)
   Phosphoenolpyruvate + UDP-N-acetyl-alpha-D-glucosamine(2-) <-> phosphate + UDP-N-acetyl-3-O-(1-carboxyvinyl)-D-glucosamine  (cytosol)
   Genes: M72_RS15395
   MetaNetX MNXR55980

14. UDPgalactopyranose mutase, EC 5.4.99.9
   UDP-D-galactose(2-) -> UDP-D-galacto-1,4-furanose  (cytosol)
   Genes: M72_RS04980 or M72_RS14975 or M72_RS11195
   MetaNetX MNXR55999